L-arginine biosynthesis in Pontibacter mangrovi

Class: Amino-acid biosynthesis. Proteins placed by automatic annotation (unreviewed entries).

Sub-pathway: N(2)-acetyl-L-ornithine from L-glutamate
Step 2 of 4: acetylglutamate kinase (EC 2.7.2.8). Genes: argB (FJM65_01045, A0A501WFK7)
  N-acetyl-L-glutamate + ATP = N-acetyl-L-glutamyl 5-phosphate + ADP [RHEA:14629]
Step 3 of 4: N-acetyl-gamma-glutamyl-phosphate reductase (EC 1.2.1.38). Genes: argC (FJM65_01060, A0A501WD00)
  N-acetyl-L-glutamate 5-semialdehyde + phosphate + NADP(+) = N-acetyl-L-glutamyl 5-phosphate + NADPH + H(+) [RHEA:21588]

Sub-pathway: carbamoyl phosphate from bicarbonate
Step 1 of 1: carbamoyl-phosphate synthase (glutamine-hydrolyzing) (EC 6.3.5.5). Genes: carA (FJM65_07165, A0A501W9N6)
  hydrogencarbonate + L-glutamine + 2 ATP + H2O = carbamoyl phosphate + L-glutamate + 2 ADP + phosphate + 2 H(+) [RHEA:18633]
  L-glutamine + H2O = L-glutamate + NH4(+) [RHEA:15889]

Sub-pathway: L-arginine from L-ornithine and carbamoyl phosphate
Step 3 of 3: argininosuccinate lyase (EC 4.3.2.1). Genes: argH (FJM65_01035, A0A501W8M2)
  2-(N(omega)-L-arginino)succinate = fumarate + L-arginine [RHEA:24020]

Not placed at a step:
Member: N-succinylornithine carbamoyltransferase (EC 2.1.3.11). Genes: argF' (FJM65_01050, A0A501WAY1)
  N(2)-succinyl-L-ornithine + carbamoyl phosphate = N(2)-succinyl-L-citrulline + phosphate + H(+) [RHEA:25884]
Other members. Genes: FJM65_01065 (A0A501WBS4)
